MapMan bin: RNA processing > RNA modification > snRNA maturation > DSP snRNA processing complex
Species: Spirodela polyrhiza
Database: MapMan bin assignment (MapMan store resource 545)
Identifier: 16.2.3.1
Parent bin: RNA processing > RNA modification > snRNA maturation
Child terms with annotated genes: RNA processing > RNA modification > snRNA maturation > DSP snRNA processing complex > component DSP1 (1); RNA processing > RNA modification > snRNA maturation > DSP snRNA processing complex > component DSP2 (1); RNA processing > RNA modification > snRNA maturation > DSP snRNA processing complex > component DSP3/SIEL (1); RNA processing > RNA modification > snRNA maturation > DSP snRNA processing complex > component DSP4 (1); RNA processing > RNA modification > snRNA maturation > DSP snRNA processing complex > nuclease component CPSF73-I (1)

RNA processing > RNA modification > snRNA maturation > DSP snRNA processing complex > component DSP1 (1):
- spipo19g0031800

RNA processing > RNA modification > snRNA maturation > DSP snRNA processing complex > component DSP2 (1):
spipo4g0115500

RNA processing > RNA modification > snRNA maturation > DSP snRNA processing complex > component DSP3/SIEL (1):
- spipo22g0034800

RNA processing > RNA modification > snRNA maturation > DSP snRNA processing complex > component DSP4 (1):
spipo6g0005100

RNA processing > RNA modification > snRNA maturation > DSP snRNA processing complex > nuclease component CPSF73-I (1):
spipo0g0102800
